Adenosylcobalamin biosynthesis in Rubellimicrobium rubrum

Class: Cofactor biosynthesis. Proteins placed by automatic annotation (unreviewed entries).

Sub-pathway: cob(II)yrinate a,c-diamide from precorrin-2 (aerobic route)
Step 9 of 10: hydrogenobyrinic acid a,c-diamide synthase (glutamine-hydrolyzing) (EC 6.3.5.9). Genes: cobB (FHG66_08115, A0A5C4N0X0)
  hydrogenobyrinate + 2 L-glutamine + 2 ATP + 2 H2O = hydrogenobyrinate a,c-diamide + 2 L-glutamate + 2 ADP + 2 phosphate + 2 H(+) [RHEA:12544]

Sub-pathway: cob(II)yrinate a,c-diamide from sirohydrochlorin (anaerobic route)
Step 6 of 10: cobalt-precorrin-5B (C(1))-methyltransferase (EC 2.1.1.195). Genes: cbiD (FHG66_08105, A0A5C4N0M1)
  Co-precorrin-5B + S-adenosyl-L-methionine = Co-precorrin-6A + S-adenosyl-L-homocysteine [RHEA:26285]

Sub-pathway: adenosylcobalamin from cob(II)yrinate a,c-diamide
Step 2 of 7: corrinoid adenosyltransferase (EC 2.5.1.17). Genes: FHG66_19665 (A0A5C4MJX9)
  2 cob(II)yrinate a,c diamide + reduced [electron-transfer flavoprotein] + 2 ATP = 2 adenosylcob(III)yrinate a,c-diamide + 2 triphosphate + oxidized [electron-transfer flavoprotein] + 3 H(+) [RHEA:11528]
  2 cob(II)alamin + reduced [electron-transfer flavoprotein] + 2 ATP = 2 adenosylcob(III)alamin + 2 triphosphate + oxidized [electron-transfer flavoprotein] + 3 H(+) [RHEA:28671]
Step 2 of 7: corrinoid adenosyltransferase (EC 2.5.1.17). Genes: cobO (FHG66_02320, A0A5C4N1D6)
  2 cob(II)alamin + reduced [electron-transfer flavoprotein] + 2 ATP = 2 adenosylcob(III)alamin + 2 triphosphate + oxidized [electron-transfer flavoprotein] + 3 H(+) [RHEA:28671]
  2 cob(II)yrinate a,c diamide + reduced [electron-transfer flavoprotein] + 2 ATP = 2 adenosylcob(III)yrinate a,c-diamide + 2 triphosphate + oxidized [electron-transfer flavoprotein] + 3 H(+) [RHEA:11528]
Step 5 of 7: adenosylcobinamide-phosphate guanylyltransferase (EC 2.7.7.62); adenosylcobinamide kinase (EC 2.7.1.156). Genes: cobU (FHG66_03565, A0A5C4N6B0)
  adenosylcob(III)inamide phosphate + GTP + H(+) = adenosylcob(III)inamide-GDP + diphosphate [RHEA:22712]
  adenosylcob(III)inamide + GTP = adenosylcob(III)inamide phosphate + GDP + H(+) [RHEA:15765]
  adenosylcob(III)inamide + ATP = adenosylcob(III)inamide phosphate + ADP + H(+) [RHEA:15769]
Step 7 of 7: adenosylcobinamide-GDP ribazoletransferase (EC 2.7.8.26). Genes: cobS (FHG66_15310, A0A5C4MVW2)
  alpha-ribazole 5'-phosphate + adenosylcob(III)inamide-GDP = adenosylcob(III)alamin 5'-phosphate + GMP + H(+) [RHEA:23560]
  alpha-ribazole + adenosylcob(III)inamide-GDP = adenosylcob(III)alamin + GMP + H(+) [RHEA:16049]

Not placed at a step:
Other members. Genes: cobD (FHG66_10265, A0A5C4MUV2), cobI (FHG66_10305, A0A5C4MUX5), cbiE (FHG66_10300, A0A5C4MV92), cobM (FHG66_10315, A0A5C4MWI3), cobJ (FHG66_10310, A0A5C4MWX1), FHG66_10295 (A0A5C4MXU4), cobQ (FHG66_03140, A0A5C4MZT1), FHG66_08100 (A0A5C4MZT7)
